UMP biosynthesis via de novo pathway in Aequorivita soesokkakensis

Class: Pyrimidine metabolism. Proteins placed by automatic annotation (unreviewed entries).

Sub-pathway: (S)-dihydroorotate from bicarbonate
Step 1 of 3: carbamoyl-phosphate synthase (glutamine-hydrolyzing) (EC 6.3.5.5); glutaminase (EC 3.5.1.2). Genes: carA (A7A78_07675, A0A1A9LAJ2)
  hydrogencarbonate + L-glutamine + 2 ATP + H2O = carbamoyl phosphate + L-glutamate + 2 ADP + phosphate + 2 H(+) [RHEA:18633]
  L-glutamine + H2O = L-glutamate + NH4(+) [RHEA:15889]
Step 2 of 3: aspartate carbamoyltransferase (EC 2.1.3.2). Genes: pyrB (A7A78_01060, A0A1A9LHG5)
  carbamoyl phosphate + L-aspartate = N-carbamoyl-L-aspartate + phosphate + H(+) [RHEA:20013]

Sub-pathway: orotate from (S)-dihydroorotate (quinone route)
Step 1 of 1: dihydroorotate dehydrogenase (quinone) (EC 1.3.5.2). Genes: pyrD (A7A78_06365, A0A1A9LAG5)
  (S)-dihydroorotate + a quinone = orotate + a quinol [RHEA:30187]

Sub-pathway: UMP from orotate
Step 1 of 2: orotate phosphoribosyltransferase (EC 2.4.2.10). Genes: pyrE (A7A78_09690, A0A1A9LI54)
  orotidine 5'-phosphate + diphosphate = orotate + 5-phospho-alpha-D-ribose 1-diphosphate [RHEA:10380]
Step 2 of 2: orotidine-5'-phosphate decarboxylase (EC 4.1.1.23). Genes: pyrF (A7A78_09505, A0A1A9LHF4)
  orotidine 5'-phosphate + H(+) = UMP + CO2 [RHEA:11596]
